Organism: Claviceps africana. Proteins placed by automatic annotation (unreviewed entries).

Sub-pathway: L-valine from pyruvate
Step 1 of 4: acetolactate synthase (EC 2.2.1.6). Genes: ILV2_1 (E4U42_000814, A0A8K0NE60)
  2 pyruvate + H(+) = (2S)-2-acetolactate + CO2 [RHEA:25249]
Step 2 of 4: ketol-acid reductoisomerase (NADP(+)) (EC 1.1.1.86); ketol-acid reductoisomerase [NAD(P)(+)] (EC 1.1.1.383). Genes: ILV2_2 (E4U42_005509, A0A8K0J9R2)
  (2R)-2,3-dihydroxy-3-methylbutanoate + NADP(+) = (2S)-2-acetolactate + NADPH + H(+) [RHEA:22068]
  (2R,3R)-2,3-dihydroxy-3-methylpentanoate + NADP(+) = (S)-2-ethyl-2-hydroxy-3-oxobutanoate + NADPH + H(+) [RHEA:13493]
Step 3 of 4: dihydroxy-acid dehydratase (EC 4.2.1.9). Genes: E4U42_007379 (A0A8K0J6W9)
  (2R,3R)-2,3-dihydroxy-3-methylpentanoate = (S)-3-methyl-2-oxopentanoate + H2O [RHEA:27694]
  (2R)-2,3-dihydroxy-3-methylbutanoate = 3-methyl-2-oxobutanoate + H2O [RHEA:24809]

Not placed at a step:
Other members. Genes: ILV6 (E4U42_001889, A0A8K0J931)

Pathway: L-valine biosynthesis (amino-acid biosynthesis) in Claviceps africana.
